One subsystem of 1217696.3 (emmamglass/ProbioticsAndWomensHealth), a genome-scale metabolic model of Acinetobacter colistiniresistens: 7 reactions and 16 genes.
The model file names no subsystems; reactions are grouped by the subsystem or pathway that their identifiers have in BiGG, VMH, KEGG or MetaCyc, so a group may be only a fragment of its pathway.
The model names genes by KEGG entries, such as dia:Dtpsy_1592. These are probably homologs, not this organism's own genes.

1. cis-1,3-Dichloropropene chlorohydrolase, EC 3.8.1.5
   cis-1,3-Dichloropropene + H2O <=> H+ + Cl- + cis-3-Chloro-2-propene-1-ol  (cytosol)
   Genes: dia:Dtpsy_1592

2. 1,2-Dichloroethane halidohydrolase, EC 3.8.1.5
   Dutch liquid + H2O <=> 2-Chloroethanol + H+ + Cl-  (cytosol)
   Genes: dia:Dtpsy_1592

3. trans-1,3-Dichloropropene chlorohydrolase, EC 3.8.1.5
   trans-1,3-Dichloropropene + H2O <=> trans-3-Chloro-2-propene-1-ol + H+ + Cl-  (cytosol)
   Genes: dia:Dtpsy_1592

4. cis-3-Chloro-2-propene-1-ol:NAD+ oxidoreductase, EC 1.1.1.1
   cis-3-Chloro-2-propene-1-ol + NAD <=> cis-3-Chloroallyl aldehyde + NADH + H+  (cytosol)
   Genes: bul:BW21_1944 or hya:HY04AAS1_1631 or bby:CY96_16445 or ads:FPL17_18750 or ads:FPL17_04755 or bcf:bcf_17305 or reh:H16_B1699 or ads:FPL17_06590 or bcg:BCG9842_B1741 or aby:p3ABAYE0024

5. rxn06890, EC 1.2.1.3
   H2O + cis-3-Chloroallyl aldehyde => cis-3-Chloroacrylic acid + 3 H+  (cytosol)
   Genes: rca:Rcas_0272 or sld:T261_0279 or bxe:Bxe_A0172

6. Reduced Ferredoxin:Acetylene Oxidoreductase (Atp-Hydrolysing), EC 1.18.6.1
   Ethyne + H2O + ATP + H+ + Reducedferredoxin <=> Ethylene + ADP + Phosphate + Oxidizedferredoxin  (cytosol)
   Genes: taci:TDSAC_1033 or mbak:MSBR3_2678

7. Chloroacetaldehyde:NAD+ oxidoreductase, EC 1.2.1.-, 1.2.1.3
   2-Chloroethanal + H2O + NAD <=> Chloroacetic acid + NADH + 2 H+  (cytosol)
   Genes: rca:Rcas_0272 or sld:T261_0279 or bxe:Bxe_A0172

Genes: bul:BW21_1944, hya:HY04AAS1_1631, bby:CY96_16445, ads:FPL17_18750, ads:FPL17_04755, bcf:bcf_17305, reh:H16_B1699, ads:FPL17_06590, bcg:BCG9842_B1741, aby:p3ABAYE0024, dia:Dtpsy_1592, taci:TDSAC_1033, mbak:MSBR3_2678, rca:Rcas_0272, sld:T261_0279, bxe:Bxe_A0172

Subsystem: Chloroalkane and chloroalkene degradation